Organism: Amanita muscaria Koide BX008. Proteins placed by automatic annotation (unreviewed entries).

Member: glutathione gamma-glutamate hydrolase (EC 3.4.19.13); gamma-glutamyltransferase (EC 2.3.2.2). Genes: M378DRAFT_75509 (A0A0C2XBG8)
  an S-substituted glutathione + H2O = an S-substituted L-cysteinylglycine + L-glutamate [RHEA:59468]
  an N-terminal (5-L-glutamyl)-[peptide] + an alpha-amino acid = 5-L-glutamyl amino acid + an N-terminal L-alpha-aminoacyl-[peptide] [RHEA:23904]
  glutathione + H2O = L-cysteinylglycine + L-glutamate [RHEA:28807]

Pathway: glutathione metabolism (sulfur metabolism) in Amanita muscaria Koide BX008.
